1,6-anhydro-N-acetylmuramate degradation in Castellaniella defragrans 65Phen

Class: Amino-sugar metabolism. Proteins placed by automatic annotation (unreviewed entries).

Member: anhydro-N-acetylmuramic acid kinase (EC 2.7.1.170). Genes: anmK (BN940_17641, W8X1Y5)
  1,6-anhydro-N-acetyl-beta-muramate + ATP + H2O = N-acetyl-D-muramate 6-phosphate + ADP + H(+) [RHEA:24952]
